A KEGG organism pathway
Organism: Cnuibacter physcomitrellae (Prokaryotes > Bacteria > Actinomycetota > Cnuibacter)
Genes are placed on KEGG's reference pathway by orthology. The organism may not use every step.

## Reactions
- L-Tryptophan => L-Formylkynurenine. L-Tryptophan + Oxygen <=> L-Formylkynurenine (R00678, EC 1.13.11.11). Catalysed by tryptophan 2,3-dioxygenase: B5808_01775.
- 3-Hydroxy-L-kynurenine => 3-Hydroxyanthranilate. 3-Hydroxy-L-kynurenine + H2O <=> 3-Hydroxyanthranilate + L-Alanine (R02668, EC 3.7.1.3). Catalysed by kynureninase: B5808_01780.
- 2-Amino-3-carboxymuconate semialdehyde => 2-Aminomuconate semialdehyde. 2-Amino-3-carboxymuconate semialdehyde <=> 2-Aminomuconate semialdehyde + CO2 (R04323, EC 4.1.1.45). Catalysed by aminocarboxymuconate-semialdehyde decarboxylase: B5808_08565.
- 3-Hydroxyanthranilate => Cinnavalininate. 2 3-Hydroxyanthranilate + 4 Oxygen <=> Cinnavalininate + 2 Superoxide + 2 Hydrogen peroxide + 2 H+ (R02670, EC 1.11.1.6). Catalysed by catalase: B5808_03510.
- Indole-3-acetaldehyde => Indole-3-acetate. Indole-3-acetaldehyde + NAD+ + H2O <=> Indole-3-acetate + NADH + H+ (R02678, EC 1.2.1.3). Catalysed by aldehyde dehydrogenase (NAD+): B5808_10220.
- (Indol-3-yl)acetamide => Indole-3-acetate. (Indol-3-yl)acetamide + H2O <=> Indole-3-acetate + Ammonia (R03096, EC 3.5.1.4). Catalysed by amidase: B5808_02180, B5808_10505, B5808_11850, B5808_13775, B5808_14245, B5808_15180, B5808_18795.
- L-Formylkynurenine => Formylanthranilate. L-Formylkynurenine + H2O <=> Formylanthranilate + L-Alanine (R03936, EC 3.7.1.3). Catalysed by kynureninase: B5808_01780.
- L-Kynurenine => Anthranilate. L-Kynurenine + H2O <=> Anthranilate + L-Alanine (R00987, EC 3.7.1.3). Catalysed by kynureninase: B5808_01780.
- 2-Oxoadipate => Glutaryl-CoA. 2-Oxoadipate + CoA + NAD+ <=> Glutaryl-CoA + CO2 + NADH + H+ (R01933, EC 1.2.1.-). Catalysed by dihydrolipoyl dehydrogenase: B5808_08420, B5808_09745.
- Glutaryl-CoA => Crotonoyl-CoA. Glutaryl-CoA + Electron-transferring flavoprotein <=> Crotonoyl-CoA + Reduced electron-transferring flavoprotein + CO2 (R02488, EC 1.3.8.6). Catalysed by glutaryl-CoA dehydrogenase: B5808_03780, B5808_12670.
- Acetoacetyl-CoA => Acetyl-CoA. 2 Acetyl-CoA <=> CoA + Acetoacetyl-CoA (R00238, EC 2.3.1.9). Catalysed by acetyl-CoA C-acetyltransferase: B5808_02845.
- 5-Hydroxyindoleacetaldehyde => 5-Hydroxyindoleacetate. 5-Hydroxyindoleacetaldehyde + NAD+ + H2O <=> 5-Hydroxyindoleacetate + H+ + NADH (R04903, EC 1.2.1.3). Catalysed by aldehyde dehydrogenase (NAD+): B5808_10220.

This pathway is Tryptophan metabolism - Cnuibacter physcomitrellae.
KEGG pathway cphy00380
Class: Metabolism > Amino acid metabolism
